Organism: Polaribacter gangjinensis. Proteins placed by automatic annotation (unreviewed entries).

Sub-pathway: N(2)-acetyl-L-ornithine from L-glutamate
Step 2 of 4: acetylglutamate kinase (EC 2.7.2.8). Genes: argB (BTO13_03070, A0A2S7WEP6)
  N-acetyl-L-glutamate + ATP = N-acetyl-L-glutamyl 5-phosphate + ADP [RHEA:14629]
Step 3 of 4: N-acetyl-gamma-glutamyl-phosphate reductase (EC 1.2.1.38). Genes: argC (BTO13_03090, A0A2S7W9M5)
  N-acetyl-L-glutamate 5-semialdehyde + phosphate + NADP(+) = N-acetyl-L-glutamyl 5-phosphate + NADPH + H(+) [RHEA:21588]

Sub-pathway: carbamoyl phosphate from bicarbonate
Step 1 of 1: carbamoyl-phosphate synthase (glutamine-hydrolyzing) (EC 6.3.5.5). Genes: carA (BTO13_06645, A0A2S7WCG1)
  hydrogencarbonate + L-glutamine + 2 ATP + H2O = carbamoyl phosphate + L-glutamate + 2 ADP + phosphate + 2 H(+) [RHEA:18633]
  L-glutamine + H2O = L-glutamate + NH4(+) [RHEA:15889]

Sub-pathway: L-arginine from L-ornithine and carbamoyl phosphate
Step 3 of 3: argininosuccinate lyase (EC 4.3.2.1). Genes: argH (BTO13_03050, A0A2S7WAL1)
  2-(N(omega)-L-arginino)succinate = fumarate + L-arginine [RHEA:24020]

Not placed at a step:
Member: N-succinylornithine carbamoyltransferase (EC 2.1.3.11). Genes: argF' (BTO13_03075, A0A2S7W9J6)
  N(2)-succinyl-L-ornithine + carbamoyl phosphate = N(2)-succinyl-L-citrulline + phosphate + H(+) [RHEA:25884]
Other members. Genes: BTO13_03095 (A0A2S7W9N8)

Pathway: L-arginine biosynthesis (amino-acid biosynthesis) in Polaribacter gangjinensis.
